A KEGG organism pathway
Organism: Actinopolyspora erythraea (Prokaryotes > Bacteria > Actinomycetota > Actinopolyspora)
Projected from a reference pathway through KEGG orthologs, so not all of it need apply to this organism.
Only part of this genome's gene assignments is listed here.

Reactions
- 3-Hydroxyhexadeca-4,6,8,10,12,14-hexaenoyl-[acp] => 1,3,5,7,9,11,13-Pentadecaheptaene. 3-Hydroxyhexadeca-4,6,8,10,12,14-hexaenoyl-[acp] <=> 1,3,5,7,9,11,13-Pentadecaheptaene + CO2 + Acyl-carrier protein (R11436). Catalysed by enediyne core biosynthesis thioesterase: CDG81_10750.

Name of this pathway: Biosynthesis of enediyne antibiotics - Actinopolyspora erythraea
KEGG pathway aey01059
Class: Metabolism > Metabolism of terpenoids and polyketides
